EMBL GEMs Thermus aquaticus Y51MC23: Methylglyoxal Metabolism
Organism: Thermus aquaticus Y51MC23
3 reactions and 5 genes.
The model file names no subsystems; reactions are grouped by the subsystem or pathway that their identifiers have in BiGG, VMH, KEGG or MetaCyc, so a group may be only a fragment of its pathway.

1. Hydroxyacylglutathione hydrolase (GLYOX), EC 3.1.2.6
   H2O + (R)-S-Lactoylglutathione => Reduced glutathione + H+ + D-Lactate  (cytosol)
   Genes: WP_003044811.1 or WP_003047485.1 or WP_003049088.1

2. Methylglyoxal synthase (MGSA), EC 4.2.3.3
   Dihydroxyacetone phosphate => Methylglyoxal + Phosphate  (cytosol)
   Genes: WP_040684382.1 (can also be spontaneous)

3. Aldose reductase (methylglyoxal) (ALR2), EC 1.1.1.-
   H+ + Methylglyoxal + NADPH => Acetol + NADP+  (cytosol)
   Genes: WP_003043765.1

Genes: WP_003043765.1, WP_003044811.1, WP_003047485.1, WP_003049088.1, WP_040684382.1